Glycine cleavage in Vaginimicrobium propionicum Marseille-P3275T

Genome GCF_900155645.1 (Actinomycetota); 5 of 5 orthologous groups present.

- GcvP1, Glycine cleavage system protein P (pyridoxal-binding), N-terminal domain (COG0403; EC 1.4.4.2): CZ356_RS03335 (WP_076388687.1, 921 aa)
- GcvP2, Glycine cleavage system protein P (pyridoxal-binding), C-terminal domain (COG1003; EC 1.4.4.2): CZ356_RS03335 (WP_076388687.1, 921 aa)
- GcvT, Glycine cleavage system protein T (aminomethyltransferase) (COG0404; EC 2.1.2.10): CZ356_RS09220 (WP_083655465.1, 372 aa)
- GcvH, Glycine cleavage system protein H (lipoate-binding) (COG0509): CZ356_RS03360 (WP_076388697.1, 129 aa)
- Lpd, Dihydrolipoyl dehydrogenase (COG1249; EC 1.8.1.4): CZ356_RS01570 (WP_197684207.1, 760 aa), CZ356_RS02200 (WP_076388344.1, 466 aa), CZ356_RS08690 (WP_231994863.1, 517 aa)
